Organism: Rattus norvegicus (translated from human by orthology)

Regulation collected from pathway and interaction resources:
[this gene product] acts on [this gene product] [ICELLNET; PMID 17618280, 28968187]
Tnf (Tumor necrosis factor) acts on [this gene product] [CellTalkDB; PMID 32103204]
Binding partners, no direction known: Crk [DOMINO, SPIKE; PMID 17474147]; Gars1 [HPRD, SPIKE; PMID 16169070]; Klf6 [HPRD, SPIKE; PMID 16169070]; Nck1 [DOMINO, SPIKE; PMID 17474147]; Phf10 [HPRD, SPIKE; PMID 16169070]; Src [DOMINO, SPIKE; PMID 17474147]

Target: Celsr2
Identifier: G3V8P3